Organism: Neorhizobium lilium. Proteins placed by automatic annotation (unreviewed entries).

Member: glycerol-3-phosphate dehydrogenase [NAD(P)(+)] (EC 1.1.1.94); glycerol-3-phosphate dehydrogenase (NAD(+)) (EC 1.1.1.8). Genes: gpsA (EPK99_22035, A0A444LBZ9)
  sn-glycerol 3-phosphate + NAD(+) = dihydroxyacetone phosphate + NADH + H(+) [RHEA:11092]
  sn-glycerol 3-phosphate + NADP(+) = dihydroxyacetone phosphate + NADPH + H(+) [RHEA:11096]

Pathway: glycerophospholipid metabolism (membrane lipid metabolism) in Neorhizobium lilium.
